Peptidoglycan biosynthesis in Microcella putealis

Class: Cell wall biogenesis. Proteins placed by automatic annotation (unreviewed entries).

Member: D-alanine--D-alanine ligase (EC 6.3.2.4). Genes: ddl (EV141_1684, A0A4Q7LPC1)
  2 D-alanine + ATP = D-alanyl-D-alanine + ADP + phosphate + H(+) [RHEA:11224]
Member: UDP-N-acetylmuramate dehydrogenase (EC 1.3.1.98). Genes: murB (EV141_2115, A0A4Q7LNH9)
  UDP-N-acetyl-alpha-D-muramate + NADP(+) = UDP-N-acetyl-3-O-(1-carboxyvinyl)-alpha-D-glucosamine + NADPH + H(+) [RHEA:12248]
Member: glutamate racemase (EC 5.1.1.3). Genes: murI (EV141_0661, A0A4Q7LWN6)
  L-glutamate = D-glutamate [RHEA:12813]
Member: UDP-N-acetylmuramoyl-L-alanine--D-glutamate ligase (EC 6.3.2.9). Genes: murD (EV141_2329, A0A4Q7LJK8)
  UDP-N-acetyl-alpha-D-muramoyl-L-alanine + D-glutamate + ATP = UDP-N-acetyl-alpha-D-muramoyl-L-alanyl-D-glutamate + ADP + phosphate + H(+) [RHEA:16429]
Member: UDP-N-acetylglucosamine 1-carboxyvinyltransferase (EC 2.5.1.7). Genes: murA (EV141_0691, A0A4Q7LWR5)
  phosphoenolpyruvate + UDP-N-acetyl-alpha-D-glucosamine = UDP-N-acetyl-3-O-(1-carboxyvinyl)-alpha-D-glucosamine + phosphate [RHEA:18681]
Member: UDP-N-acetylmuramate--L-alanine ligase (EC 6.3.2.8). Genes: murC (EV141_2326, A0A4Q7LLB0)
  UDP-N-acetyl-alpha-D-muramate + L-alanine + ATP = UDP-N-acetyl-alpha-D-muramoyl-L-alanine + ADP + phosphate + H(+) [RHEA:23372]
Member: phospho-N-acetylmuramoyl-pentapeptide-transferase (EC 2.7.8.13). Genes: mraY (EV141_2330, A0A4Q7LJT0)
  UDP-N-acetyl-alpha-D-muramoyl-L-alanyl-gamma-D-glutamyl-meso-2,6-diaminopimeloyl-D-alanyl-D-alanine + di-trans,octa-cis-undecaprenyl phosphate = di-trans,octa-cis-undecaprenyl diphospho-N-acetyl-alpha-D-muramoyl-L-alanyl-D-glutamyl-meso-2,6-diaminopimeloyl-D-alanyl-D-alanine + UMP [RHEA:28386]
Member: undecaprenyldiphospho-muramoylpentapeptide beta-N-acetylglucosaminyltransferase (EC 2.4.1.227). Genes: murG (EV141_2327, A0A4V2EW07)
  di-trans,octa-cis-undecaprenyl diphospho-N-acetyl-alpha-D-muramoyl-L-alanyl-D-glutamyl-meso-2,6-diaminopimeloyl-D-alanyl-D-alanine + UDP-N-acetyl-alpha-D-glucosamine = di-trans,octa-cis-undecaprenyl diphospho-[N-acetyl-alpha-D-glucosaminyl-(1->4)]-N-acetyl-alpha-D-muramoyl-L-alanyl-D-glutamyl-meso-2,6-diaminopimeloyl-D-alanyl-D-alanine + UDP + H(+) [RHEA:31227]
Member: lipid II isoglutaminyl synthase (glutamine-hydrolyzing) (EC 6.3.5.13); glutaminase (EC 3.5.1.2). Genes: gatD (EV141_2297, A0A4V2EW04)
  beta-D-GlcNAc-(1->4)-Mur2Ac(oyl-L-Ala-gamma-D-Glu-L-Lys-D-Ala-D-Ala)-di-trans,octa-cis-undecaprenyl diphosphate + L-glutamine + ATP + H2O = beta-D-GlcNAc-(1->4)-Mur2Ac(oyl-L-Ala-D-isoglutaminyl-L-Lys-D-Ala-D-Ala)-di-trans,octa-cis-undecaprenyl diphosphate + L-glutamate + ADP + phosphate + H(+) [RHEA:57928]
  L-glutamine + H2O = L-glutamate + NH4(+) [RHEA:15889]
Member: lipid II isoglutaminyl synthase (glutamine-hydrolyzing) (EC 6.3.5.13). Genes: murT (EV141_2298, A0A4Q7LJJ1)
  beta-D-GlcNAc-(1->4)-Mur2Ac(oyl-L-Ala-gamma-D-Glu-L-Lys-D-Ala-D-Ala)-di-trans,octa-cis-undecaprenyl diphosphate + L-glutamine + ATP + H2O = beta-D-GlcNAc-(1->4)-Mur2Ac(oyl-L-Ala-D-isoglutaminyl-L-Lys-D-Ala-D-Ala)-di-trans,octa-cis-undecaprenyl diphosphate + L-glutamate + ADP + phosphate + H(+) [RHEA:57928]
  beta-D-GlcNAc-(1->4)-Mur2Ac(oyl-L-Ala-gamma-D-Glu-L-Lys-D-Ala-D-Ala)-di-trans,octa-cis-undecaprenyl diphosphate + ATP = beta-D-GlcNAc-(1->4)-Mur2Ac(oyl-L-Ala-gamma-D-O-P-Glu-L-Lys-D-Ala-D-Ala)-di-trans,octa-cis-undecaprenyl diphosphate + ADP [RHEA:59488]
  beta-D-GlcNAc-(1->4)-Mur2Ac(oyl-L-Ala-gamma-D-O-P-Glu-L-Lys-D-Ala-D-Ala)-di-trans,octa-cis-undecaprenyl diphosphate + NH4(+) = beta-D-GlcNAc-(1->4)-Mur2Ac(oyl-L-Ala-D-isoglutaminyl-L-Lys-D-Ala-D-Ala)-di-trans,octa-cis-undecaprenyl diphosphate + phosphate + H(+) [RHEA:57932]
Other members. Genes: murE (EV141_2332, A0A4Q7LIE5)
